MapMan bin: RNA biosynthesis > transcriptional regulation > transcription factor (SRS)
Species: Marchantia polymorpha
Database: MapMan bin assignment (MapMan store resource 538)
Identifier: 15.5.44
Parent bin: RNA biosynthesis > transcriptional regulation

Genes assigned to this bin (1):
- mapoly0049s0083
